Short day regulated expression of florigens

Organism: Cajanus cajan
Source: Plant Reactome R-CCA-8934108; GO: inflorescence development (GO:0010229)

Inferred computationally, by protein orthology, from the curated rice pathway; names of forms and residue numbers follow that pathway's proteins.

Part of: Inflorescence development

Steps, following the curated links (steps without a link are placed after those that make their inputs):

Step 1. Formation of LC2:VIL2 complex
Inputs: C.cajan_03658 + Homologues of VIL2
Outputs: LC2:VIL2
Compartment: nucleoplasm
Where:
  Homologues of VIL2 = any of C.cajan_27564, C.cajan_15642
  LC2:VIL2 = complex of C.cajan_03658, Homologues of VIL2

Step 2. Expression of LF
Outputs: Homologues of LF
Compartment: nucleoplasm
Inhibitors (-): LC2:VIL2
Where:
  Homologues of LF = any of C.cajan_00271, C.cajan_13347

Step 3. Expression of Hd1 under short day photoperiod
Outputs: Homologues of Hd1
Compartment: nucleoplasm
Inhibitors (-): Homologues of LF
Where:
  Homologues of Hd1 = any of C.cajan_26721, C.cajan_20131
Leads to: step 4

Step 4. Expression of Ghd8 under short day photoperiod
Outputs: C.cajan_23240
Compartment: nucleoplasm
Activators (+): Homologues of Hd1

Step 5. Homodimerization of HAF1
Inputs: 2 Homologues of HAF1
Outputs: HAF1 homodimer
Compartment: nucleoplasm
Where:
  Homologues of HAF1 = any of C.cajan_36072, C.cajan_33416
  HAF1 homodimer = complex of 2 Homologues of HAF1

Step 6. Binding of HAF1 to Hd1
Inputs: HAF1 homodimer + Homologues of Hd1
Outputs: Hd1:HAF1
Compartment: nucleoplasm
Catalyst: HAF1 homodimer, ubiquitin protein ligase activity
Where:
  Hd1:HAF1 = complex of HAF1 homodimer, Homologues of Hd1

Step 7. Ubiquitin mediated degradation of Hd1
Inputs: Hd1:HAF1
Outputs: Homologues of Hd1 ubi
Compartment: nucleoplasm
Where:
  Homologues of Hd1 ubi = any of C.cajan_26721 {ubiquitinylated lysine}, C.cajan_20131 {ubiquitinylated lysine}

Step 8. Expression of COL13
Outputs: Homologues of COL13
Compartment: nucleoplasm
Activators (+): C.cajan_35374
Where:
  Homologues of COL13 = any of C.cajan_10578, C.cajan_10458

Members (13): C.cajan_00271, C.cajan_03658, C.cajan_10458, C.cajan_10578, C.cajan_13347, C.cajan_15642, C.cajan_20131, C.cajan_23240, C.cajan_26721, C.cajan_27564, C.cajan_33416, C.cajan_35374, C.cajan_36072